3-hydroxypropanoate cycle in Saccharina japonica
Subsystem of sjapgem S.japonica carotenoid curated, a genome-scale metabolic model of Saccharina japonica. It holds 5 reactions and 28 genes.

- ATP + propanoyl-CoA + hydrogencarbonate <-> H+ + (S)-methylmalonyl-CoA + phosphate + ADP in the cytosol. propionyl-CoA carboxylase, encoded by (SJ08104) or (SJ12870).
- 3-hydroxypropanoyl-CoA <-> H2O + acryloyl-CoA in the cytosol. 3-Hydroxypropionyl-CoA hydro-lyase, encoded by (SJ03913) or (SJ07211) or (SJ21390) or (SJ00040).
- hydrogencarbonate + H+ <-> H2O + CO2 in the cytosol. carbonate dehydratase, encoded by (SJ07324) or (SJ07587) or (SJ18140) or (SJ18141) or (SJ21158) or (SJ17783) or (SJ22175) or (SJ12311) or (SJ07762) or (SJ18142) or (SJ13240) or (SJ13238) or (SJ07765) or (SJ18135).
- ATP + a [biotin carboxyl-carrier-protein dimer]-N6-biotinyl-L-lysine + hydrogencarbonate -> phosphate + a [carboxyl-carrier protein dimer]-N6-carboxybiotinyl-L-lysine + ADP + H+ in the cytosol. biotin carboxylase, encoded by (SJ12870) or (SJ14529) or (SJ17987) or (SJ02214) or (SJ06726) or (SJ12670) or (SJ14528) or (SJ00485).
- a [carboxyl-carrier protein dimer]-N6-carboxybiotinyl-L-lysine + acetyl-CoA -> malonyl-CoA + a [biotin carboxyl-carrier-protein dimer]-N6-biotinyl-L-lysine in the cytosol. acetyl-CoA carboxyltransferase, encoded by (SJ14528) or (SJ14529) or (SJ06726) or (SJ17987) or (SJ00484).

Genes: SJ12870, SJ14529, SJ17987, SJ02214, SJ06726, SJ12670, SJ14528, SJ00485, SJ08104, SJ03913, SJ07211, SJ21390, SJ00040, SJ00484, SJ07324, SJ07587, SJ18140, SJ18141, SJ21158, SJ17783, SJ22175, SJ12311, SJ07762, SJ18142, SJ13240, SJ13238, SJ07765, SJ18135